# RNA processing > pre-mRNA splicing > spliceosome-associated non-snRNP factor activities > splicing factor (PTB)

Organism: Lolium perenne
Source: MapMan bin assignment (PLAZA 5.0)

Genes assigned to this bin (3):
- V3.Lp_chr3_0G13254
- V3.Lp_chr4_0G18872
- V3.Lp_chr7_0.1G5552

Identifier: 16.2.6.7
Parent bin: RNA processing > pre-mRNA splicing > spliceosome-associated non-snRNP factor activities
